# Protein modification > phosphorylation > protein aspartate phosphatase superfamily > FCP phosphatase families > subcluster H/CPL1-2 phosphatase

Organism: Secale cereale
Source: MapMan bin assignment (PLAZA 5.0)

Genes assigned to this bin (4):
- GWHGASIY009770
- GWHGASIY009795
- GWHGASIY016718
- GWHGASIY032414

Identifier: 18.4.26.1.5
Parent bin: Protein modification > phosphorylation > protein aspartate phosphatase superfamily > FCP phosphatase families
